# Viral life cycle - HIV-1 - Corynebacterium testudinoris
KEGG pathway cted03250
Organism: Corynebacterium testudinoris (Prokaryotes > Bacteria > Actinomycetota > Corynebacterium)
Derived from the reference map by orthology, which does not show that the pathway is active here.
Class: Genetic Information Processing > Information processing in viruses

[Genes]
- ppiA (CTEST_00170): peptidyl-prolyl cis-trans isomerase (rotamase) - cyclophilin family [K03767; EC 5.2.1.8]
